erythritol biosynthesis II in Hypericibacter adhaerens
Subsystem of Hypericibacter-adhaerens (paromita98/RECONSTRUCTION-OF-GENOME-SCALE-METABOLIC-MODEL), a genome-scale metabolic model of Hypericibacter adhaerens. It holds 4 reactions and 3 genes.

1. Ethanol:NADP+ oxidoreductase (rxn00536_c0), EC 1.1.1.2
   NADP + Ethanol ⇌ H+ + NADPH + Acetaldehyde  (cytosol)
   Genes: NZ_CP042582_1_2697268_2696261

2. Glycerol:NADP+ oxidoreductase (rxn00765_c0), EC 1.1.1.21, 1.1.1.139
   NADP + Glycerol ⇌ H+ + NADPH + D-Glyceraldehyde  (cytosol)
   Genes: NZ_CP042582_1_2697268_2696261 or NZ_CP042582_1_4538686_4539510 or NZ_CP042582_1_4682220_4681402

3. indole-3-ethanol:NADP+ oxidoreductase (rxn01939_c0), EC 1.1.1.2
   NADP + Tryptophol ⇌ H+ + NADPH + Indoleacetaldehyde  (cytosol)
   Genes: NZ_CP042582_1_2697268_2696261

4. 6-Hydroxyhexanoate:NADP+ oxidoreductase (rxn03546_c0), EC 1.1.1.2
   NADP + 6-Hydroxyhexanoate ⇌ H+ + NADPH + 6-Oxohexanoate  (cytosol)
   Genes: NZ_CP042582_1_2697268_2696261